NPFFR2
Organism: Canis lupus familiaris

Ligands in cell-cell communication lists:
- HCRT (Hypocretin neuropeptide precursor): listed by ConnectomeDB2025; inferred from the human pair; PMID 12609745
- Kiss1: listed by ConnectomeDB2025; inferred from the human pair; PMID 24900254
- NPVF: listed by ConnectomeDB2025; inferred from the human pair; PMID 11481330
- NPY: listed by ConnectomeDB2025; inferred from the human pair; PMID 11325787
- PRLH: listed by ConnectomeDB2025; inferred from the human pair; PMID 23911743
- QRFP: listed by ConnectomeDB2025; inferred from the human pair; PMID 23911743